# Solute transport > primary active transport > VHP PPase family > proton-translocating pyrophosphatase (VHP1)

Organism: Quercus lobata
Source: MapMan bin assignment (PLAZA 5.0)

Genes assigned to this bin (4):
LOC115991818 QL02p090412 QL03p013448 QL03p040060

Identifier: 24.1.4.1
Parent bin: Solute transport > primary active transport > VHP PPase family
